L-leucine degradation in Albugo candida

Class: Amino-acid degradation. Proteins placed by automatic annotation (unreviewed entries).

Sub-pathway: (S)-3-hydroxy-3-methylglutaryl-CoA from 3-isovaleryl-CoA
Step 2 of 3: methylcrotonoyl-CoA carboxylase (EC 6.4.1.4). Genes: BN9_018900 (A0A024G366)
  3-methylbut-2-enoyl-CoA + hydrogencarbonate + ATP = 3-methyl-(2E)-glutaconyl-CoA + ADP + phosphate + H(+) [RHEA:13589]
